Cell wall organisation > cutin and suberin > cuticular lipid formation > monoacylglyceryl ester monomer biosynthesis > suberin sn-glycerol-3-phosphate acyltransferase
Trochodendron aralioides, MapMan bin assignment (PLAZA 5.0)

Identifier: 21.9.1.5.2
Parent bin: Cell wall organisation > cutin and suberin > cuticular lipid formation > monoacylglyceryl ester monomer biosynthesis

Genes assigned to this bin (3):
- TAR633G2126
- TAR636G1492
- TAR636G2781
